Pathway: Thiamine metabolism - Serinicoccus hydrothermalis
KEGG pathway serj00730
Organism: Serinicoccus hydrothermalis (Prokaryotes > Bacteria > Actinomycetota > Serinicoccus)
Genes are placed on KEGG's reference pathway by orthology. The organism may not use every step.
Class: Metabolism > Metabolism of cofactors and vitamins

[Reactions]
  Thiamin monophosphate => Thiamin diphosphate. ATP + Thiamin monophosphate <=> ADP + Thiamin diphosphate (R00617, EC 2.7.4.16). Catalysed by thiamine-monophosphate kinase: SGUI_3242.
  Thiamin monophosphate => Thiamine. Thiamin monophosphate + H2O <=> Thiamine + Orthophosphate (R02135, EC 3.1.3.100). Catalysed by ribosome biogenesis GTPase / thiamine phosphate phosphatase: SGUI_3036.
  Thiamin diphosphate => Thiamin monophosphate. Thiamin diphosphate + H2O <=> Thiamin monophosphate + Orthophosphate (R00615, EC 3.6.1.-). Catalysed by ribosome biogenesis GTPase / thiamine phosphate phosphatase: SGUI_3036.
  Thiamin diphosphate => Thiamin triphosphate. Thiamin diphosphate + ADP <=> Thiamin triphosphate + AMP (R11319, EC 2.7.4.3). Catalysed by adenylate kinase: SGUI_2922.
  D-Glyceraldehyde 3-phosphate + Pyruvate => 1-Deoxy-D-xylulose 5-phosphate. Pyruvate + D-Glyceraldehyde 3-phosphate <=> 1-Deoxy-D-xylulose 5-phosphate + CO2 (R05636, EC 2.2.1.7). Catalysed by 1-deoxy-D-xylulose-5-phosphate synthase: SGUI_0575.
  [Enzyme]-cysteine + L-Cysteine => [Enzyme]-S-sulfanylcysteine. [Enzyme]-cysteine + L-Cysteine <=> [Enzyme]-S-sulfanylcysteine + L-Alanine (R07460, EC 2.8.1.7). Catalysed by cysteine desulfurase: SGUI_1213.
